# Lipid metabolism > fatty acid metabolism > acetyl-CoA generation

Organism: Solanum lycopersicum
Source: MapMan bin assignment (MapMan store resource 539)

Lipid metabolism > fatty acid metabolism > acetyl-CoA generation > plastidial pyruvate kinase (4):
LOC101263236, LOC101259587, LOC101261160, LOC101262183

Lipid metabolism > fatty acid metabolism > acetyl-CoA generation > plastidial pyruvate dehydrogenase complex (8):
LOC101245293 LOC101246429 LOC101252977 LOC101256355 LOC101256654 LOC101257857 LOC101264480 LOC101268205

Lipid metabolism > fatty acid metabolism > acetyl-CoA generation > plastidial acetyl-CoA synthetase (2):
LOC101256234 LOC101264442

Lipid metabolism > fatty acid metabolism > acetyl-CoA generation > malonyl-CoA decarboxylase (3):
- Solyc02g036290
- Solyc02g036300
- Solyc02g036310

Identifier: 5.1.2
Parent bin: Lipid metabolism > fatty acid metabolism
Child terms with annotated genes: Lipid metabolism > fatty acid metabolism > acetyl-CoA generation > plastidial pyruvate kinase (4); Lipid metabolism > fatty acid metabolism > acetyl-CoA generation > plastidial pyruvate dehydrogenase complex (8); Lipid metabolism > fatty acid metabolism > acetyl-CoA generation > plastidial acetyl-CoA synthetase (2); Lipid metabolism > fatty acid metabolism > acetyl-CoA generation > malonyl-CoA decarboxylase (3)
